Pentose phosphate pathway in Ursus americanus

Class: Carbohydrate degradation. Proteins placed by automatic annotation (unreviewed entries).

Sub-pathway: D-glyceraldehyde 3-phosphate and beta-D-fructose 6-phosphate from D-ribose 5-phosphate and D-xylulose 5-phosphate (non-oxidative stage)
Step 2 of 3: transaldolase (EC 2.2.1.2). Genes: TALDO1 (A0A452S8U7)
  D-sedoheptulose 7-phosphate + D-glyceraldehyde 3-phosphate = D-erythrose 4-phosphate + beta-D-fructose 6-phosphate [RHEA:17053]

Sub-pathway: D-ribulose 5-phosphate from D-glucose 6-phosphate (oxidative stage)
Step 1 of 3: glucose-6-phosphate dehydrogenase (NADP(+)) (EC 1.1.1.49); glucose-6-phosphate dehydrogenase [NAD(P)(+)] (EC 1.1.1.363). Genes: G6PD (A0A452R6X2)
  D-glucose 6-phosphate + NADP(+) = 6-phospho-D-glucono-1,5-lactone + NADPH + H(+) [RHEA:15841]
Step 2 of 3: 6-phosphogluconolactonase (EC 3.1.1.31). Genes: PGLS (A0A452QAZ1)
  6-phospho-D-glucono-1,5-lactone + H2O = 6-phospho-D-gluconate + H(+) [RHEA:12556]
Step 2 of 3: 6-phosphogluconolactonase (EC 3.1.1.31); glucose-6-phosphate dehydrogenase (NADP(+)) (EC 1.1.1.49); glucose-6-phosphate dehydrogenase [NAD(P)(+)] (EC 1.1.1.363); glucose 1-dehydrogenase [NAD(P)(+)] (EC 1.1.1.47). Genes: H6PD (A0A452SG69)
  6-phospho-D-glucono-1,5-lactone + H2O = 6-phospho-D-gluconate + H(+) [RHEA:12556]
  D-glucose 6-phosphate + NADP(+) = 6-phospho-D-glucono-1,5-lactone + NADPH + H(+) [RHEA:15841]
  D-glucose 6-phosphate + NAD(+) = 6-phospho-D-glucono-1,5-lactone + NADH + H(+) [RHEA:38215]
  D-glucose + NAD(+) = D-glucono-1,5-lactone + NADH + H(+) [RHEA:14293]
  D-glucosamine 6-phosphate + NADP(+) = 2-amino-2-deoxy-6-phospho-D-glucono-1,5-lactone + NADPH + 2 H(+) [RHEA:62088]
  D-galactose 6-phosphate + NADP(+) = 6-phospho-D-galactono-1,5-lactone + NADPH + H(+) [RHEA:62072]
  D-glucose 6-sulfate + NADP(+) = 6-sulfo-D-glucono-1,5-lactone + NADPH + H(+) [RHEA:62080]
  2-deoxy-D-glucose 6-phosphate + NADP(+) = 2-deoxy-6-phospho-D-glucono-1,5-lactone + NADPH + H(+) [RHEA:62068]
  D-galactose 6-phosphate + NAD(+) = 6-phospho-D-galactono-1,5-lactone + NADH + H(+) [RHEA:62076]
  D-glucose + NADP(+) = D-glucono-1,5-lactone + NADPH + H(+) [RHEA:14405]
  2-deoxy-D-glucose 6-phosphate + NAD(+) = 2-deoxy-6-phospho-D-glucono-1,5-lactone + NADH + H(+) [RHEA:62064]
Step 3 of 3: phosphogluconate dehydrogenase (NADP(+)-dependent, decarboxylating) (EC 1.1.1.44). Genes: PGD (A0A452SWW7)
  6-phospho-D-gluconate + NADP(+) = D-ribulose 5-phosphate + CO2 + NADPH [RHEA:10116]

Not placed at a step:
Other members. Genes: RPIA (A0A452S7H7)
